MapMan bin: RNA processing > organelle machinery > RNA modification > C-to-U RNA editing > PPR-type RNA editing factor activities > RNA editing factor (MEF10)
Species: Glycine max
Database: MapMan bin assignment (PLAZA 5.0)
Identifier: 16.11.3.3.4.8
Parent bin: RNA processing > organelle machinery > RNA modification > C-to-U RNA editing > PPR-type RNA editing factor activities

Genes assigned to this bin (1):
- LOC100789146 (putative pentatricopeptide repeat-containing protein At3g11460, mitochondrial)
